Corynebacterium-Pseudopelargi (paromita98/RECONSTRUCTION-OF-GENOME-SCALE-METABOLIC-MODEL): 4-amino-2-methyl-5-diphosphomethylpyrimidine biosynthesis II
Organism: Corynebacterium pseudopelargi
5 reactions and 2 genes.

1. Pyridoxine:oxygen oxidoreductase (deaminating), EC 1.1.3.12
   O2 + Pyridoxol -> H2O2 + Pyridoxal  (cytosol)
   Genes: NZ_CP033898_1_152448_154079

2. ATP:pyridoxal 5'-phosphotransferase, EC 2.7.1.35
   ATP + Pyridoxal -> H+ + ADP + Pyridoxal phosphate  (cytosol)
   Genes: NZ_CP033898_1_677001_677843

3. ATP:pyridoxine 5'-phosphotransferase, EC 2.7.1.35
   ATP + Pyridoxol -> H+ + ADP + Pyridoxine phosphate  (cytosol)
   Genes: NZ_CP033898_1_677001_677843

4. ATP:pyridoxal 5'-phosphotransferase, EC 2.7.1.35
   ATP + PM -> H+ + ADP + Pyridoxamine phosphate  (cytosol)
   Genes: NZ_CP033898_1_677001_677843

5. ATP:4-amino-2-methyl-5-phosphomethylpyrimidine phosphotransferase, EC 2.7.4.7
   H+ + ATP + 4-Amino-5-phosphomethyl-2-methylpyrimidine <-> ADP + 4-Amino-2-methyl-5-diphosphomethylpyrimidine  (cytosol)

Genes: NZ_CP033898_1_677001_677843, NZ_CP033898_1_152448_154079